Organism: Prasinoderma coloniale
Source: MapMan bin assignment (PLAZA 5.0)

Component (1):
PRCOL_00003713

Component (1):
PRCOL_00006778

MapMan bin: RNA processing > RNA modification > tRNA methylation > TRM8-TRM82 tRNA guanosine-methyltransferase complex
Identifier: 16.5.7.3
Parent bin: RNA processing > RNA modification > tRNA methylation
Child terms with annotated genes: RNA processing > RNA modification > tRNA methylation > TRM8-TRM82 tRNA guanosine-methyltransferase complex > component TRM8 (1); RNA processing > RNA modification > tRNA methylation > TRM8-TRM82 tRNA guanosine-methyltransferase complex > component TRM82 (1)
